(R)-pantothenate biosynthesis in Filobasidium floriforme

Class: Cofactor biosynthesis. Proteins placed by automatic annotation (unreviewed entries).

Sub-pathway: (R)-pantoate from 3-methyl-2-oxobutanoate
Step 1 of 2: 3-methyl-2-oxobutanoate hydroxymethyltransferase (EC 2.1.2.11). Genes: FFLO_03559 (A0A8K0NQR0)
  (6R)-5,10-methylene-5,6,7,8-tetrahydrofolate + 3-methyl-2-oxobutanoate + H2O = 2-dehydropantoate + (6S)-5,6,7,8-tetrahydrofolate [RHEA:11824]

Sub-pathway: (R)-pantothenate from (R)-pantoate and beta-alanine
Step 1 of 1: pantoate--beta-alanine ligase (AMP-forming) (EC 6.3.2.1). Genes: FFLO_03407 (A0A8K0JKT7)
  (R)-pantoate + beta-alanine + ATP = (R)-pantothenate + AMP + diphosphate + H(+) [RHEA:10912]
